A KEGG organism pathway
Organism: Thermosphaera chiliense (Prokaryotes > Archaea > Thermoproteota > Thermosphaera)
Projected from a reference pathway through KEGG orthologs, so not all of it need apply to this organism.
Only part of this genome's gene assignments is listed here.

Reactions
- L-Glutamine => D-Glucosamine 6-phosphate. L-Glutamine + D-Fructose 6-phosphate <=> L-Glutamate + D-Glucosamine 6-phosphate (R00768, EC 2.6.1.16). Catalysed by glutamine---fructose-6-phosphate transaminase (isomerizing): glmS (IMZ38_00210), glmS (IMZ38_03165).
- L-Asparagine => L-Aspartate. L-Asparagine + H2O <=> L-Aspartate + Ammonia (R00485, EC 3.5.1.1). Catalysed by L-asparaginase / beta-aspartyl-peptidase: IMZ38_05145.

The pathway described above: Alanine, aspartate and glutamate metabolism - Thermosphaera chiliense
KEGG pathway tcs00250
Class: Metabolism > Amino acid metabolism
